A KEGG organism pathway
Organism: Phycisphaera mikurensis (Prokaryotes > Bacteria > Planctomycetota > Phycisphaera)
Genes are placed on KEGG's reference pathway by orthology. The organism may not use every step.

## Interactions and regulation (reference wiring, genes placed by orthology)
  Key: -> activation, -| inhibition, => induced expression, =| repressed expression, --- binding, -+- dissociation, ..> indirect effect, -/- lost interaction, ... state change.
  Orthophosphate is linked to PSMK_27260 [phoR] (relation type not given)
  PSMK_27260 [phoR] -> PSMK_27250 [phoB] (phosphorylation)
  PSMK_27250 [phoB] => PSMK_24910 [ALP]
  csrA => PSMK_10550 [barA]
  PSMK_29590 [fixJ] => PSMK_12730 [nifA]

## Genes
  PSMK_27260: two-component system sensor histidine kinase [K07636; EC 2.7.13.3]
  PSMK_27250: OmpR family two-component system response regulator [K07657]
  PSMK_24910: alkaline phosphatase [K01077; EC 3.1.3.1]
  PSMK_19440: putative phosphate ABC transporter substrate binding protein [K02040]
  PSMK_21540: putative S1 family peptidase [K04771; EC 3.4.21.107]
  PSMK_22550: cation efflux system periplasmic linker protein [K07798]
  PSMK_p00270: cation efflux system periplasmic linker protein [K07798]
  PSMK_22560: cation efflux system inner membrane protein [K07787]
  PSMK_p00260: cation efflux system inner membrane protein [K07787]
  fliC (PSMK_01520): flagellin [K02406]
  PSMK_05820: flagellin [K02406]
  PSMK_30440: flagellin [K02406]
  fliA (PSMK_22790): RNA polymerase sigma factor for flagellar operon [K02405]
  motA (PSMK_17610): chemotaxis protein MotA [K02556]
  PSMK_16440: cytochrome oxidase assembly family protein [K02259; EC 1.17.99.9]
  dnaA (PSMK_00010): chromosomal replication initiator protein DnaA [K02313]
  PSMK_05670: putative chromosomal replication initiator protein DnaA [K02313]
  PSMK_15410: hypothetical protein [K14205; EC 2.3.2.3]
  PSMK_31920: hypothetical protein [K19610]
  PSMK_20100: putative ABC transporter ATP-binding protein [K09697; EC 7.2.2.4]
  PSMK_20110: putative ABC transporter permease protein [K09696]
  PSMK_10550: putative two-component system sensor histidine kinase [K07678; EC 2.7.13.3]
  csrA (PSMK_01530): putative carbon storage regulator [K03563]
  glnII (PSMK_17810): glutamine synthetase II [K01915; EC 6.3.1.2]
  glnA (PSMK_05880): glutamine synthetase I [K01915; EC 6.3.1.2]
  PSMK_13240: glutamine synthetase [K01915; EC 6.3.1.2]
  PSMK_12730: Fis family transcriptional regulator [K02584]
  PSMK_21780: NtrC family two-component system response regulator [K07713]
  PSMK_17470: putative NtrC family two-component system response regulator [K07714]
  rpoN (PSMK_10290): RNA polymerase sigma-54 factor [K03092]
  PSMK_28120: putative two-component system sensor histidine kinase [K11383; EC 2.7.13.3]
  PSMK_29590: LuxR family two-component system response regulator [K14987]
  glsA (PSMK_03800): glutaminase [K01425; EC 3.5.1.2]
  PSMK_02900: cytochrome c family protein [K08738]
  PSMK_14880: putative efflux system outer membrane protein [K12340]
  PSMK_22330: putative polysaccharide export protein [K01991]
  ptpA (PSMK_25770): low molecular weight protein-tyrosine-phosphatase [K25307; EC 3.1.3.48]
  wecB (PSMK_18770): UDP-N-acetylglucosamine 2-epimerase [K01791; EC 5.1.3.14]
  PSMK_03630: putative UDP-N-acetylglucosamine 2-epimerase [K01791; EC 5.1.3.14]
  PSMK_10370: putative glycoside hydrolase [K01179; EC 3.2.1.4]

This pathway is Two-component system - Phycisphaera mikurensis.
KEGG pathway phm02020
Class: Environmental Information Processing > Signal transduction
